Bostr.2128s0168 targets
Boechera stricta, PlantRegMap

Method: promoter scan with the factor's binding motif, no further support

Genes with the motif in their promoter (599):
Bostr.0124s0032, Bostr.0124s0043, Bostr.0124s0069, Bostr.0124s0070, Bostr.0124s0157, Bostr.0124s0184, Bostr.0124s0190, Bostr.0142s0003, Bostr.0556s0006, Bostr.0556s0038, Bostr.0556s0047, Bostr.0556s0048, Bostr.0556s0073, Bostr.0556s0089, Bostr.0556s0090, Bostr.0556s0122, Bostr.0556s0205, Bostr.0556s0220, Bostr.0556s0259, Bostr.0556s0312, Bostr.0556s0408, Bostr.0556s0442, Bostr.0556s0468, Bostr.0556s0489, Bostr.0556s0491,
Bostr.0556s0509, Bostr.0556s0555, Bostr.0556s0584, Bostr.0556s0717, Bostr.0556s0752, Bostr.0568s0044, Bostr.0568s0050, Bostr.0568s0051, Bostr.0568s0087, Bostr.0568s0206, Bostr.0568s0272, Bostr.0568s0326, Bostr.0568s0378, Bostr.0568s0405, Bostr.0568s0413, Bostr.0568s0486, Bostr.0568s0495, Bostr.0568s0520, Bostr.0568s0524, Bostr.0568s0571, Bostr.0597s0103, Bostr.0597s0150, Bostr.0597s0164, Bostr.0597s0208, Bostr.0697s0021,
Bostr.0697s0045, Bostr.0697s0096, Bostr.0697s0111, Bostr.10040s0014, Bostr.10040s0046, Bostr.10040s0051, Bostr.10040s0058, Bostr.10040s0060, Bostr.10040s0105, Bostr.10040s0156, Bostr.10040s0170, Bostr.10040s0237, Bostr.10040s0239, Bostr.10040s0318, Bostr.10058s0019, Bostr.10058s0020, Bostr.10058s0025, Bostr.10064s0050, Bostr.10064s0051, Bostr.10064s0062, Bostr.10064s0078, Bostr.10089s0012, Bostr.10199s0005, Bostr.10199s0147, Bostr.10199s0163,
Bostr.10273s0015, Bostr.10273s0018, Bostr.10273s0249, Bostr.10273s0343, Bostr.10273s0438, Bostr.10273s0440, Bostr.10273s0459, Bostr.10273s0462, Bostr.1040s0038, Bostr.10689s0019, Bostr.10689s0036, Bostr.10689s0074, Bostr.10689s0138, Bostr.11488s0002, Bostr.11568s0055, Bostr.11793s0025, Bostr.11793s0026, Bostr.11793s0027, Bostr.11793s0106, Bostr.12302s0044, Bostr.12302s0070, Bostr.12302s0110, Bostr.12302s0118, Bostr.12302s0120, Bostr.12302s0144,
Bostr.12645s0038, Bostr.12659s0025, Bostr.12659s0110, Bostr.12659s0123, Bostr.12659s0172, Bostr.12659s0178, Bostr.12659s0211, Bostr.12659s0247, Bostr.12659s0248, Bostr.12659s0302, Bostr.12659s0304, Bostr.12659s0320, Bostr.12659s0423, Bostr.12722s0004, Bostr.13083s0038, Bostr.13083s0060, Bostr.13083s0061, Bostr.13129s0017, Bostr.13129s0103, Bostr.13129s0104, Bostr.13129s0144, Bostr.13129s0177, Bostr.13129s0236, Bostr.13129s0333, Bostr.13129s0362,
Bostr.13129s0393, Bostr.13129s0447, Bostr.13129s0448, Bostr.13129s0494, Bostr.13129s0499, Bostr.13158s0022, Bostr.13158s0062, Bostr.13158s0146, Bostr.13158s0153, Bostr.13158s0188, Bostr.13158s0238, Bostr.13158s0257, Bostr.13158s0271, Bostr.13158s0302, Bostr.13158s0319, Bostr.13158s0320, Bostr.13175s0024, Bostr.13175s0084, Bostr.13175s0095, Bostr.13208s0005, Bostr.13404s0009, Bostr.13404s0074, Bostr.13671s0033, Bostr.13671s0034, Bostr.13671s0059,
Bostr.13671s0142, Bostr.13671s0210, Bostr.13671s0235, Bostr.13671s0240, Bostr.13671s0247, Bostr.13671s0324, Bostr.13671s0325, Bostr.13671s0377, Bostr.13671s0388, Bostr.13671s0401, Bostr.13671s0419, Bostr.13671s0420, Bostr.13671s0421, Bostr.13671s0430, Bostr.13671s0480, Bostr.13722s0002, Bostr.1460s0026, Bostr.1460s0049, Bostr.1460s0054, Bostr.1460s0128, Bostr.15654s0083, Bostr.15654s0092, Bostr.15697s0028, Bostr.15697s0029, Bostr.15697s0030,
Bostr.15697s0058, Bostr.15697s0112, Bostr.15697s0299, Bostr.15697s0311, Bostr.15697s0387, Bostr.15697s0418, Bostr.15774s0022, Bostr.15774s0027, Bostr.15774s0076, Bostr.15774s0118, Bostr.15774s0152, Bostr.15774s0155, Bostr.15774s0278, Bostr.1601s0004, Bostr.16133s0001, Bostr.16335s0004, Bostr.16335s0028, Bostr.16335s0030, Bostr.17016s0006, Bostr.17016s0018, Bostr.1774s0012, Bostr.18351s0070, Bostr.18351s0075, Bostr.18351s0080, Bostr.18351s0090,
Bostr.18351s0104, Bostr.18351s0158, Bostr.18351s0250, Bostr.18351s0293, Bostr.18351s0342, Bostr.18473s0012, Bostr.18473s0069, Bostr.18473s0070, Bostr.18473s0120, Bostr.18473s0217, Bostr.18473s0235, Bostr.19046s0004, Bostr.19046s0008, Bostr.19046s0012, Bostr.19046s0020, Bostr.19424s0042, Bostr.19424s0084, Bostr.19424s0183, Bostr.19424s0286, Bostr.19424s0315, Bostr.19424s0329, Bostr.19424s0474, Bostr.19424s0589, Bostr.19424s0669, Bostr.19424s0699,
Bostr.19424s0729, Bostr.19424s0761, Bostr.19424s0808, Bostr.19424s0882, Bostr.19424s0925, Bostr.19424s0950, Bostr.19424s1013, Bostr.19424s1028, Bostr.19424s1054, Bostr.19427s0033, Bostr.20055s0080, Bostr.20055s0081, Bostr.20055s0090, Bostr.20129s0049, Bostr.20129s0062, Bostr.20129s0063, Bostr.20129s0109, Bostr.20129s0197, Bostr.20129s0268, Bostr.20129s0314, Bostr.20129s0383, Bostr.20129s0384, Bostr.20129s0431, Bostr.20129s0461, Bostr.20129s0491,
Bostr.20129s0495, Bostr.2021s0009, Bostr.2021s0010, Bostr.2021s0028, Bostr.20505s0078, Bostr.20505s0143, Bostr.20903s0158, Bostr.21132s0007, Bostr.21193s0001, Bostr.2128s0078, Bostr.2128s0119, Bostr.2128s0146, Bostr.2128s0147, Bostr.2128s0148, Bostr.21554s0002, Bostr.22157s0064, Bostr.22157s0065, Bostr.22157s0076, Bostr.22157s0158, Bostr.22252s0027, Bostr.22252s0045, Bostr.22252s0074, Bostr.22252s0115, Bostr.22252s0116, Bostr.22252s0121,
Bostr.22252s0123, Bostr.22252s0128, Bostr.23794s0093, Bostr.23794s0139, Bostr.23794s0140, Bostr.23794s0157, Bostr.23794s0173, Bostr.23794s0200, Bostr.23794s0378, Bostr.23794s0406, Bostr.23794s0458, Bostr.23794s0461, Bostr.23794s0547, Bostr.23794s0609, Bostr.23794s0610, Bostr.23794s0705, Bostr.23794s0712, Bostr.23794s0723, Bostr.23794s0801, Bostr.23838s0001, Bostr.2392s0020, Bostr.2392s0024, Bostr.2392s0037, Bostr.23997s0012, Bostr.23997s0025,
Bostr.24399s0025, Bostr.24399s0050, Bostr.24399s0064, Bostr.24513s0013, Bostr.24513s0085, Bostr.24513s0100, Bostr.24513s0217, Bostr.25219s0029, Bostr.25219s0039, Bostr.25219s0071, Bostr.25219s0074, Bostr.25219s0079, Bostr.25219s0126, Bostr.25219s0141, Bostr.25219s0234, Bostr.25219s0433, Bostr.25463s0075, Bostr.25463s0094, Bostr.25463s0158, Bostr.25463s0159, Bostr.25463s0258, Bostr.25463s0263, Bostr.25463s0333, Bostr.25463s0367, Bostr.25463s0394,
Bostr.25463s0421, Bostr.25542s0084, Bostr.25542s0096, Bostr.25542s0106, Bostr.25542s0115, Bostr.25542s0175, Bostr.25570s0001, Bostr.2570s0130, Bostr.2570s0175, Bostr.2570s0248, Bostr.2570s0278, Bostr.2570s0302, Bostr.25849s0002, Bostr.25993s0088, Bostr.25993s0157, Bostr.25993s0184, Bostr.25993s0209, Bostr.25993s0254, Bostr.25993s0345, Bostr.25993s0404, Bostr.25993s0418, Bostr.25993s0419, Bostr.25993s0426, Bostr.25993s0427, Bostr.25993s0448,
Bostr.25993s0466, Bostr.25993s0470, Bostr.25993s0486, Bostr.25993s0529, Bostr.25993s0600, Bostr.2618s0012, Bostr.2618s0014, Bostr.2618s0023, Bostr.2618s0030, Bostr.26326s0053, Bostr.26326s0057, Bostr.26326s0060, Bostr.26326s0082, Bostr.26326s0149, Bostr.26326s0151, Bostr.26527s0005, Bostr.26527s0027, Bostr.26527s0163, Bostr.26527s0422, Bostr.26527s0432, Bostr.26675s0062, Bostr.26675s0099, Bostr.26675s0269, Bostr.26833s0017, Bostr.26833s0034,
Bostr.26833s0099, Bostr.26833s0110, Bostr.26833s0352, Bostr.26833s0379, Bostr.26833s0386, Bostr.26833s0447, Bostr.26833s0448, Bostr.26833s0483, Bostr.26833s0508, Bostr.26833s0515, Bostr.26833s0551, Bostr.26833s0624, Bostr.26833s0725, Bostr.26833s0822, Bostr.26833s0847, Bostr.26833s0880, Bostr.26833s0893, Bostr.26833s0944, Bostr.26959s0025, Bostr.26959s0092, Bostr.26959s0105, Bostr.26959s0106, Bostr.26959s0148, Bostr.26959s0161, Bostr.26959s0177,
Bostr.26959s0281, Bostr.26959s0286, Bostr.26959s0305, Bostr.26959s0306, Bostr.26991s0001, Bostr.27205s0002, Bostr.27895s0005, Bostr.27895s0171, Bostr.27991s0006, Bostr.27991s0030, Bostr.27991s0065, Bostr.27991s0124, Bostr.27991s0141, Bostr.27991s0163, Bostr.27991s0168, Bostr.27991s0220, Bostr.27991s0221, Bostr.28243s0018, Bostr.28243s0026, Bostr.28243s0064, Bostr.28625s0034, Bostr.28625s0053, Bostr.28625s0065, Bostr.28625s0086, Bostr.28625s0146,
Bostr.28625s0151, Bostr.28794s0001, Bostr.28794s0015, Bostr.2902s0001, Bostr.2902s0002, Bostr.2902s0010, Bostr.2902s0012, Bostr.2902s0045, Bostr.2902s0107, Bostr.2902s0114, Bostr.2902s0219, Bostr.2902s0228, Bostr.2902s0231, Bostr.2902s0243, Bostr.2902s0254, Bostr.2902s0258, Bostr.2902s0278, Bostr.2902s0371, Bostr.2902s0372, Bostr.2902s0396, Bostr.29044s0039, Bostr.29044s0097, Bostr.29044s0118, Bostr.29223s0073, Bostr.29223s0082,
Bostr.29223s0088, Bostr.29223s0201, Bostr.29223s0212, Bostr.29246s0002, Bostr.29246s0009, Bostr.29246s0024, Bostr.29505s0012, Bostr.29514s0020, Bostr.29827s0093, Bostr.29827s0130, Bostr.29827s0215, Bostr.29827s0251, Bostr.29827s0289, Bostr.2983s0049, Bostr.2983s0091, Bostr.2983s0116, Bostr.2983s0117, Bostr.30057s0002, Bostr.30057s0006, Bostr.30057s0063, Bostr.30057s0064, Bostr.30275s0015, Bostr.30275s0048, Bostr.30275s0058, Bostr.30275s0170,
Bostr.30275s0207, Bostr.30275s0225, Bostr.30275s0286, Bostr.30275s0401, Bostr.30275s0402, Bostr.30275s0454, Bostr.3053s0001, Bostr.3148s0032, Bostr.3148s0051, Bostr.3148s0077, Bostr.3148s0093, Bostr.3148s0105, Bostr.3148s0220, Bostr.3148s0231, Bostr.3148s0255, Bostr.3288s0001, Bostr.3288s0019, Bostr.3288s0106, Bostr.3288s0165, Bostr.3359s0028, Bostr.3359s0168, Bostr.3359s0179, Bostr.3640s0170, Bostr.3877s0018, Bostr.3877s0025,
Bostr.3877s0026, Bostr.3877s0042, Bostr.4824s0008, Bostr.4824s0052, Bostr.4824s0066, Bostr.5022s0030, Bostr.5022s0065, Bostr.5325s0001, Bostr.5325s0052, Bostr.5325s0097, Bostr.5325s0105, Bostr.5325s0122, Bostr.5763s0029, Bostr.5763s0030, Bostr.5763s0080, Bostr.6251s0022, Bostr.6251s0031, Bostr.6251s0052, Bostr.6251s0128, Bostr.6758s0017, Bostr.6758s0028, Bostr.6864s0010, Bostr.7128s0015, Bostr.7128s0107, Bostr.7128s0206,
Bostr.7128s0310, Bostr.7128s0399, Bostr.7128s0415, Bostr.7128s0433, Bostr.7128s0461, Bostr.7128s0489, Bostr.7128s0536, Bostr.7128s0541, Bostr.7128s0661, Bostr.7200s0041, Bostr.7200s0142, Bostr.7200s0189, Bostr.7305s0035, Bostr.7305s0036, Bostr.7867s0007, Bostr.7867s0042, Bostr.7867s0117, Bostr.7867s0241, Bostr.7867s0242, Bostr.7867s0304, Bostr.7867s0316, Bostr.7867s0319, Bostr.7867s0377, Bostr.7867s0406, Bostr.7867s0462,
Bostr.7867s0489, Bostr.7867s0493, Bostr.7867s0535, Bostr.7867s0564, Bostr.7867s0567, Bostr.7867s0610, Bostr.7867s0648, Bostr.7867s0710, Bostr.7867s0732, Bostr.7867s0804, Bostr.7867s0811, Bostr.7867s1009, Bostr.7867s1059, Bostr.7867s1114, Bostr.7867s1127, Bostr.7867s1233, Bostr.7867s1323, Bostr.7867s1353, Bostr.7867s1354, Bostr.7867s1358, Bostr.7867s1409, Bostr.7867s1415, Bostr.7867s1493, Bostr.7867s1527, Bostr.7867s1620,
Bostr.7903s0009, Bostr.7903s0028, Bostr.7903s0053, Bostr.7903s0155, Bostr.8169s0040, Bostr.8169s0050, Bostr.8169s0055, Bostr.8819s0114, Bostr.8819s0125, Bostr.8819s0126, Bostr.9017s0020, Bostr.9017s0024, Bostr.9345s0029, Bostr.9345s0039, Bostr.9345s0071, Bostr.9600s0017, Bostr.9600s0033, Bostr.9638s0028, Bostr.9638s0038, Bostr.9638s0074, Bostr.9638s0097, Bostr.9638s0100, Bostr.9686s0004, Bostr.9741s0014
